Bradi1g48320 targets
Brachypodium distachyon, PlantRegMap

Method: promoter motif matches that lie in conserved elements or pass the FunTFBS conservation filter

Targets with a functional binding site (FunTFBS) (12):
Bradi1g06887 Bradi1g28490 Bradi1g29056 Bradi1g62950 Bradi2g01570 Bradi3g15607 Bradi3g15620 Bradi4g08870 Bradi4g09148 Bradi4g13562 Bradi5g24090 Bradi5g24420

Targets with a motif in a conserved element (67):
Bradi1g01110, Bradi1g02400, Bradi1g08415, Bradi1g12306, Bradi1g15820, Bradi1g17600, Bradi1g30940, Bradi1g33730, Bradi1g35510, Bradi1g37562, Bradi1g55230, Bradi1g59205, Bradi1g76200, Bradi1g78440, Bradi2g00460, Bradi2g01180, Bradi2g01238, Bradi2g04257, Bradi2g04590, Bradi2g08660, Bradi2g08823, Bradi2g11560, Bradi2g15960, Bradi2g17192, Bradi2g22367,
Bradi2g24720, Bradi2g31750, Bradi2g35890, Bradi2g37810, Bradi2g43760, Bradi2g46180, Bradi2g46395, Bradi2g49371, Bradi2g50100, Bradi2g50145, Bradi2g52405, Bradi2g52520, Bradi2g53027, Bradi2g54970, Bradi2g56240, Bradi2g56290, Bradi2g56300, Bradi2g56330, Bradi2g61940, Bradi2g62063, Bradi3g06745, Bradi3g09690, Bradi3g19070, Bradi3g21140, Bradi3g26385,
Bradi3g33590, Bradi3g36480, Bradi3g38140, Bradi3g41530, Bradi3g41630, Bradi3g41834, Bradi3g43870, Bradi3g50582, Bradi4g00240, Bradi4g11080, Bradi4g25441, Bradi4g28222, Bradi4g29075, Bradi4g34040, Bradi5g08805, Bradi5g14952, Bradi5g26650
